Aminobenzoate degradation - Niallia taxi
KEGG pathway ntx00627
Organism: Niallia taxi (Prokaryotes > Bacteria > Bacilli > Niallia)
Projected from a reference pathway through KEGG orthologs, so not all of it need apply to this organism.
Class: Metabolism > Xenobiotics biodegradation and metabolism

## Reactions
  Benzoyl phosphate => Benzoate. Benzoyl phosphate + H2O <=> Benzoate + Orthophosphate (R01421, EC 3.6.1.7). Catalysed by acylphosphatase: NQZ71_18955.
  Benzamide => Benzoate. Benzamide + H2O <=> Benzoate + Ammonia (R05590, EC 3.5.1.4). Catalysed by amidase: NQZ71_06625.

## Compounds on the reference map, across all species
Catechol; Anthranilate; Phenol; 4-Hydroxybenzoate; Benzoate; 2,3-Dihydroxybenzoate; 3,4-Dihydroxybenzoate; Benzaldehyde; Aniline; p-Benzoquinone; Benzoyl-CoA; Hydroquinone; 4-Aminobenzoate; 3-Hydroxyanthranilate; 4-Hydroxybenzaldehyde; 4-Hydroxy-3-methoxy-benzaldehyde; 4-Nitrophenol; Crotonoyl-CoA; 1,2,3-Trihydroxybenzene; (S)-3-Hydroxybutanoyl-CoA; Gallate; o-Methoxyphenol; (R)-Mandelate; (S)-Mandelate; 2-Aminophenol; alpha-Oxo-benzeneacetic acid; Phloroglucinol; 2-Maleylacetate; 4-Nitrocatechol; Anthraniloyl-CoA; 4-Hydroxyaniline; Hydroxylaminobenzene; Phenolic phosphate; Benzene-1,2,4-triol; 4-Hydroxybenzoyl-CoA; (S)-4-Hydroxymandelate; 4-Nitrophenyl phosphate; 4-Hydroxyphenylglyoxylate; 2-Pyrone-4,6-dicarboxylate; 2-Aminomuconate semialdehyde; (1E)-4-Oxobut-1-ene-1,2,4-tricarboxylate; 4-Carboxy-2-hydroxymuconate semialdehyde; 2-Amino-5-oxocyclohex-1-enecarbonyl-CoA; 3-O-Methylgallate; Benzoyl phosphate; Vanillyl alcohol; 4-Aminobenzenesulfonate; Terephthalate; Parathion; Aminoparathion; Paraoxon; Diethylthiophosphoric acid; Diethylphosphoric acid; Vanillate; 4-Carboxy-4'-sulfoazobenzene; 4-Sulfocatechol; 3-Sulfomuconate; 4-Sulfolactone; Dihydrophloroglucinol; Nitrobenzene; Nitrosobenzene; 2-Hydroxy-1,4-benzoquinone; (R)-Mandelamide; 1,4-Cyclohexanedione; Benzonitrile; Benzamide; Syringic acid; 3-Nitrophenol; 3-Hydroxyaminophenol; Aminohydroquinone; Phenylboronic acid; o-Nitrobenzoate; o-Hydroxylaminobenzoate; Cyclopropanecarboxylate; Cyclopropanecarboxyl-CoA; 3-Hydroxy-5-oxohexanoate; 3-Hydroxy-5-oxohexanoyl-CoA; Thiobenzamide; Thiobenzamide S-oxide; Thiobenzamide S,S-dioxide; 5-Carboxyvanillic acid; 4-Carboxy-2-hydroxy-6-methoxy-6-oxohexa-2,4-dienoate; 5,5'-Dehydrodivanillate; 2,2',3-Trihydroxy-3'-methoxy-5,5'-dicarboxybiphenyl; 4-[2-(5-Carboxy-2-hydroxy-3-methoxyphenyl)-2-oxoethylidene]-2-hydroxy-2-pentenedioate; 4-Aminocatechol

## Related pathways
  Chlorocyclohexane and chlorobenzene degradation; Benzoate degradation; Tryptophan metabolism
